Organism: Botryotinia narcissicola. Proteins placed by automatic annotation (unreviewed entries).

Sub-pathway: acetyl-CoA from acetate
Step 1 of 2: acetate kinase (EC 2.7.2.1). Genes: BOTNAR_0497g00010 (A0A4Z1HMR2)
  acetate + ATP = acetyl phosphate + ADP [RHEA:11352]

Pathway: acetyl-CoA biosynthesis (metabolic intermediate biosynthesis) in Botryotinia narcissicola.
